# Inositol phosphate metabolism - Croceicoccus marinus
KEGG pathway cman00562
Organism: Croceicoccus marinus (Prokaryotes > Bacteria > Alphaproteobacteria > Croceicoccus)
The steps and any description are KEGG's general ones. This genome's genes are matched to them by orthology.
Class: Metabolism > Carbohydrate metabolism

[Reactions]
* 1D-myo-Inositol 3-phosphate => myo-Inositol. 1D-myo-Inositol 3-phosphate + H2O <=> myo-Inositol + Orthophosphate (R01187, EC 3.1.3.25). Catalysed by myo-inositol-1(or 4)-monophosphatase: A9D14_05890, A9D14_13920.
* Inositol 1-phosphate => myo-Inositol. Inositol 1-phosphate + H2O <=> myo-Inositol + Orthophosphate (R01185, EC 3.1.3.25). Catalysed by myo-inositol-1(or 4)-monophosphatase: A9D14_05890, A9D14_13920.
* 2,4,6/3,5-Pentahydroxycyclohexanone <=> 3D-3,5/4-Trihydroxycyclohexane-1,2-dione. 2,4,6/3,5-Pentahydroxycyclohexanone <=> 3D-3,5/4-Trihydroxycyclohexane-1,2-dione + H2O (R02782, EC 4.2.1.44). Catalysed by inosose dehydratase: A9D14_17260.
* 3-Oxopropanoate => Acetyl-CoA. 3-Oxopropanoate + CoA + NAD+ <=> Acetyl-CoA + CO2 + NADH + H+ (R00705, EC 1.2.1.18, 1.2.1.27). Catalysed by malonate-semialdehyde dehydrogenase (acetylating) / methylmalonate-semialdehyde dehydrogenase: A9D14_07620.
* 3-Oxopropanoate => Acetyl-CoA. 3-Oxopropanoate + CoA + NADP+ <=> Acetyl-CoA + CO2 + NADPH + H+ (R00706, EC 1.2.1.18). Catalysed by malonate-semialdehyde dehydrogenase (acetylating) / methylmalonate-semialdehyde dehydrogenase: A9D14_07620.
* Glycerone phosphate => D-Glyceraldehyde 3-phosphate. D-Glyceraldehyde 3-phosphate <=> Glycerone phosphate (R01015, EC 5.3.1.1). Catalysed by triosephosphate isomerase (TIM): A9D14_05455.
* myo-Inositol 4-phosphate => myo-Inositol. myo-Inositol 4-phosphate + H2O <=> myo-Inositol + Orthophosphate (R01186, EC 3.1.3.25). Catalysed by myo-inositol-1(or 4)-monophosphatase: A9D14_05890, A9D14_13920.
* Phytic acid => D-myo-Inositol 1,2,4,5,6-pentakisphosphate. Phytic acid + H2O <=> D-myo-Inositol 1,2,4,5,6-pentakisphosphate + Orthophosphate (R03371, EC 3.1.3.8). Catalysed by 3-phytase: A9D14_03810.
